Organism: Methanosphaera stadtmanae DSM 3091, genome GCF_000012545.1 (Euryarchaeota); 3 of 7 orthologous groups of one pathway present.

- SsuD, Pyrimidine monooxygenase RutA (COG2141; EC 1.14.99.46): MSP_RS05595 (WP_011406709.1, 322 aa)
  (1) uracil + FMNH2 + NADH + O2 = (Z)-3-ureidoacrylate + FMN + NAD(+) + H2O + H(+). (2) thymine + FMNH2 + NADH + O2 = (Z)-2-methylureidoacrylate + FMN + NAD(+) + H2O + H(+)
- NfnB, Malonic semialdehyde reductase (COG0778; EC 1.1.1.298): MSP_RS02060 (WP_011406009.1, 168 aa), MSP_RS03975 (WP_011406390.1, 185 aa), MSP_RS04775 (WP_011406552.1, 174 aa), MSP_RS06125 (WP_011406811.1, 264 aa)
  3-hydroxypropanoate + NADP(+) = 3-oxopropanoate + NADPH + H(+)
- RutF, NADH-flavin reductase (COG1853; EC 1.5.1.42): MSP_RS02655 (WP_011406128.1, 160 aa), MSP_RS02660 (WP_011406129.1, 160 aa), MSP_RS04655 (WP_011406518.1, 162 aa)
  FMNH2 + NAD(+) = FMN + NADH + 2 H(+)
Not found in this genome: PncA (COG1335), RidA (COG0251), YdfG (COG4221), UraA (COG2233)

Pathway or system: Pyrimidine degradation.
